Organism: Legionella donaldsonii. Proteins placed by automatic annotation (unreviewed entries).

Sub-pathway: FAD from FMN
Step 1 of 1: FAD synthase (EC 2.7.7.2); riboflavin kinase (EC 2.7.1.26). Genes: ribF (NCTC13292_01942, A0A378J5Q0)
  FMN + ATP + H(+) = FAD + diphosphate [RHEA:17237]
  riboflavin + ATP = FMN + ADP + H(+) [RHEA:14357]

Pathway: FAD biosynthesis (cofactor biosynthesis) in Legionella donaldsonii.
